MapMan bin: Enzyme classification > EC_1 oxidoreductases > EC_1.18 oxidoreductase acting on iron-sulfur protein as donor
Species: Eragrostis curvula
Database: MapMan bin assignment (PLAZA 5.0)
Identifier: 50.1.17
Parent bin: Enzyme classification > EC_1 oxidoreductases

Genes assigned to this bin (3):
- EJB05_14670
- EJB05_52237
- EJB05_56281
